Fatty acid beta-oxidation in Qipengyuania oceanensis

Class: Lipid metabolism. Proteins placed by automatic annotation (unreviewed entries).

Member: 3-hydroxyacyl-CoA dehydrogenase (EC 1.1.1.35). Genes: GRI48_04800 (A0A844YH08)
  a (3S)-3-hydroxyacyl-CoA + NAD(+) = a 3-oxoacyl-CoA + NADH + H(+) [RHEA:22432]
Other members. Genes: GRI48_13320 (A0A844YKF7)
